Glycine cleavage in Thiohalocapsa PB-PSB1

Genome GCA_016745215.1 (Gammaproteobacteria); 5 of 5 orthologous groups present.

- GcvP1, Glycine cleavage system protein P (pyridoxal-binding), N-terminal domain (COG0403; EC 1.4.4.2): N838_19055 (QQO55130.1, 455 aa)
- GcvP2, Glycine cleavage system protein P (pyridoxal-binding), C-terminal domain (COG1003; EC 1.4.4.2): N838_19065 (QQO55132.1, 486 aa)
- GcvT, Glycine cleavage system protein T (aminomethyltransferase) (COG0404; EC 2.1.2.10): N838_07050 (QQO53156.1, 402 aa), N838_19040 (QQO55128.1, 367 aa)
- GcvH, Glycine cleavage system protein H (lipoate-binding) (COG0509): N838_19050 (QQO55129.1, 130 aa)
- Lpd, Dihydrolipoyl dehydrogenase (COG1249; EC 1.8.1.4): N838_15015 (QQO54461.1, 476 aa), N838_20860 (QQO55433.1, 470 aa), N838_26495 (QQO56383.1, 453 aa)
